Mismatch repair - Flagellatimonas centrodinii
KEGG pathway fce03430
Organism: Flagellatimonas centrodinii (Prokaryotes > Bacteria > other Gammaproteobacteria > Flagellatimonas)
Derived from the reference map by orthology, which does not show that the pathway is active here.
Class: Genetic Information Processing > Replication and repair

[Genes]
* mutS (JN531_010850): DNA mismatch repair protein MutS [K03555]
* mutL (JN531_011565): DNA mismatch repair endonuclease MutL [K03572]
* uvrD (JN531_008295): DNA helicase II [K03657; EC 5.6.2.4]
* sbcB (JN531_001575): exodeoxyribonuclease I [K01141; EC 3.1.11.1]
* xseA (JN531_000165): exodeoxyribonuclease VII large subunit [K03601; EC 3.1.11.6]
* JN531_016490: exodeoxyribonuclease VII small subunit [K03602; EC 3.1.11.6]
* recJ (JN531_013700): single-stranded-DNA-specific exonuclease RecJ [K07462; EC 3.1.-.-]
* JN531_003215: single-stranded DNA-binding protein [K03111]
* ssb (JN531_003900): single-stranded DNA-binding protein [K03111]
* dnaE (JN531_013600): DNA polymerase III subunit alpha [K02337; EC 2.7.7.7]
* dnaN (JN531_006130): DNA polymerase III subunit beta [K02338; EC 2.7.7.7]
* dnaX (JN531_011815): DNA polymerase III subunit gamma/tau [K02343; EC 2.7.7.7]
* holA (JN531_003610): DNA polymerase III subunit delta [K02340; EC 2.7.7.7]
* holB (JN531_014285): DNA polymerase III subunit delta' [K02341; EC 2.7.7.7]
* JN531_002730: 3'-5' exonuclease [K02342; EC 2.7.7.7]
* dnaQ (JN531_013325): DNA polymerase III subunit epsilon [K02342; EC 2.7.7.7]
* JN531_011460: DNA polymerase III subunit chi [K02339; EC 2.7.7.7]
* ligA (JN531_012440): NAD-dependent DNA ligase LigA [K01972; EC 6.5.1.2]
* JN531_012800: DNA adenine methylase [K06223; EC 2.1.1.72]
